Organism: Streptococcus vicugnae. Proteins placed by automatic annotation (unreviewed entries).

Sub-pathway: GMP from XMP (L-Gln route)
Step 1 of 1: GMP synthase (glutamine-hydrolyzing) (EC 6.3.5.2). Genes: guaA (E0E04_02365, A0A4R5G7B8)
  XMP + L-glutamine + ATP + H2O = GMP + L-glutamate + AMP + diphosphate + 2 H(+) [RHEA:11680]

Pathway: GMP biosynthesis (purine metabolism) in Streptococcus vicugnae.
